L-lysine biosynthesis via DAP pathway in Mycobacterium stomatepiae

Class: Amino-acid biosynthesis. Proteins placed by automatic annotation (unreviewed entries).

Sub-pathway: (S)-tetrahydrodipicolinate from L-aspartate
Step 1 of 4: aspartate kinase (EC 2.7.2.4). Genes: ask (MSTO_42800, A0A7I7QCP0)
  L-aspartate + ATP = 4-phospho-L-aspartate + ADP [RHEA:23776]
Step 2 of 4: aspartate-semialdehyde dehydrogenase (EC 1.2.1.11). Genes: asd (MSTO_42810, A0A7I7QDF4)
  L-aspartate 4-semialdehyde + phosphate + NADP(+) = 4-phospho-L-aspartate + NADPH + H(+) [RHEA:24284]
Step 3 of 4: 4-hydroxy-tetrahydrodipicolinate synthase (EC 4.3.3.7). Genes: dapA (MSTO_16230, A0A7I7Q566)
  L-aspartate 4-semialdehyde + pyruvate = (2S,4S)-4-hydroxy-2,3,4,5-tetrahydrodipicolinate + H2O + H(+) [RHEA:34171]
Step 4 of 4: 4-hydroxy-tetrahydrodipicolinate reductase (EC 1.17.1.8). Genes: dapB_2 (MSTO_16430, A0A7I7Q582)
  (S)-2,3,4,5-tetrahydrodipicolinate + NADP(+) + H2O = (2S,4S)-4-hydroxy-2,3,4,5-tetrahydrodipicolinate + NADPH + H(+) [RHEA:35331]
  (S)-2,3,4,5-tetrahydrodipicolinate + NAD(+) + H2O = (2S,4S)-4-hydroxy-2,3,4,5-tetrahydrodipicolinate + NADH + H(+) [RHEA:35323]

Sub-pathway: LL-2,6-diaminopimelate from (S)-tetrahydrodipicolinate (succinylase route)
Step 1 of 3: 2,3,4,5-tetrahydropyridine-2,6-dicarboxylate N-succinyltransferase (EC 2.3.1.117). Genes: dapD (MSTO_52590, A0A7I7QFC2)
  (S)-2,3,4,5-tetrahydrodipicolinate + succinyl-CoA + H2O = (S)-2-succinylamino-6-oxoheptanedioate + CoA [RHEA:17325]

Sub-pathway: DL-2,6-diaminopimelate from LL-2,6-diaminopimelate
Step 1 of 1: diaminopimelate epimerase (EC 5.1.1.7). Genes: dapF (MSTO_15950, A0A7I7Q4W4)
  (2S,6S)-2,6-diaminopimelate = meso-2,6-diaminopimelate [RHEA:15393]

Sub-pathway: L-lysine from DL-2,6-diaminopimelate
Step 1 of 1: diaminopimelate decarboxylase (EC 4.1.1.20). Genes: lysA_2 (MSTO_50710, A0A7I7QFX4), lysA_3 (MSTO_54130, A0A7I7QG51)
  meso-2,6-diaminopimelate + H(+) = L-lysine + CO2 [RHEA:15101]
